FGFR1c ligand binding and activation

Organism: Canis familiaris
Source: Reactome R-CFA-190373; GO: fibroblast growth factor receptor signaling pathway (GO:0008543)

Inferred computationally, by protein orthology, from the curated human pathway; names of forms and residue numbers follow that pathway's proteins.

Evidence (PubMed): 16597617

Part of: FGFR1 ligand binding and activation

Steps, following the curated links (steps without a link are placed after those that make their inputs):

Step 1. KAL1 binds HS
Reaction: ANOS1 + HS => KAL1:HS
Takes place in: extracellular region
Where:
  HS = heparan sulfate
  KAL1:HS = complex of ANOS1, HS
Evidence (PubMed): 9730987, 16764984, 15324302, 12627230, 20117945, 19696444

Step 2. FGFR1c binds to FGF
Reaction: 2 FGFR1c-binding FGFs [extracellular region] + HS [extracellular region] + 2 FGFR1c [plasma membrane] => FGFR1c homodimer bound to FGF [plasma membrane]
Activated by: FGF2:TGFBR3:GIPC1 [plasma membrane] | HS [extracellular region] | KAL1:HS [extracellular region]
Negative regulators: FGFR1c:KAL1 [plasma membrane]
Where:
  FGFR1c-binding FGFs = any of FGF1, FGF2(143-288) homologue A0A8I3NHF3, FGF4, FGF5-1, FGF6, FGF8-1, FGF9, FGF17-1, FGF20, GalNAc-T178-FGF23(25-251)
  GalNAc-T178-FGF23(25-251): with O-(N-acetylamino)galactosyl-L-threonine at 178
  FGFR1c homodimer bound to FGF = complex of 2 FGFR1c-binding FGFs, HS, FGFR1c homodimer
  FGFR1c homodimer = complex of 2 FGFR1c
  FGF2:TGFBR3:GIPC1 = complex of GIPC1 (PTGER1), FGF2:TGFBR3
  FGF2:TGFBR3 = complex of FGF2(143-288) homologue A0A8I3NHF3, TGFBR3
  FGFR1c:KAL1 = complex of ANOS1, FGFR1c
Evidence (PubMed): 24216509, 15863029, 1556106, 16597617
Followed by: step 3

Step 3. Autocatalytic phosphorylation of FGFR1c
Reaction: FGFR1c homodimer bound to FGF [plasma membrane] + 16 ATP [cytosol] => Activated FGFR1c homodimer [plasma membrane] + 16 ADP [cytosol]
Enzyme or catalyst: FGFR1c homodimer bound to FGF [plasma membrane], protein tyrosine kinase activity (EC 2.7.10.2)
Where:
  Activated FGFR1c homodimer = complex of 2 FGFR1c-binding FGFs, HS, 2 p-8Y-FGFR1c (FGFR1)
  p-8Y-FGFR1c (FGFR1): with O4'-phospho-L-tyrosine at 463, O4'-phospho-L-tyrosine at 583, O4'-phospho-L-tyrosine at 585, O4'-phospho-L-tyrosine at 653, O4'-phospho-L-tyrosine at 654, O4'-phospho-L-tyrosine at 730, O4'-phospho-L-tyrosine at 766, O4'-phospho-L-tyrosine at 776
Evidence (PubMed): 1379698, 16507368, 8622701, 9139660, 11294897
Leads on, in another pathway, to: Activated FGFR1 binds FRS2 (in FRS-mediated FGFR1 signaling); Activated FGFR1 binds PLCG1 (in Phospholipase C-mediated cascade: FGFR1); Activated FGFR1 binds FLRT1,2,3 (in Downstream signaling of activated FGFR1); Activated FGFR1 binds SHC1 (in SHC-mediated cascade:FGFR1); Activated FGFR1 binds FRS3 (in FRS-mediated FGFR1 signaling)

Genes (14): A0A8I3NHF3, ANOS1, FGF1, FGF17, FGF20, FGF23, FGF4, FGF5, FGF6, FGF8, FGF9, FGFR1, PTGER1, TGFBR3